Peptidoglycan biosynthesis - Lachnoanaerobaculum gingivalis
KEGG pathway lgg00550
Organism: Lachnoanaerobaculum gingivalis (Prokaryotes > Bacteria > Clostridia > Lachnoanaerobaculum)
Genes are placed on KEGG's reference pathway by orthology. The organism may not use every step.
Class: Metabolism > Glycan biosynthesis and metabolism

[Reactions]
  UDP-N-acetyl-alpha-D-glucosamine => UDP-N-acetyl-3-(1-carboxyvinyl)-D-glucosamine. Phosphoenolpyruvate + UDP-N-acetyl-alpha-D-glucosamine <=> UDP-N-acetyl-3-(1-carboxyvinyl)-D-glucosamine + Orthophosphate (R00660, EC 2.5.1.7). Catalysed by UDP-N-acetylglucosamine 1-carboxyvinyltransferase: QJR73_03270.
  UDP-N-acetyl-3-(1-carboxyvinyl)-D-glucosamine => UDP-N-acetylmuramate. UDP-N-acetylmuramate + NAD+ <=> UDP-N-acetyl-3-(1-carboxyvinyl)-D-glucosamine + NADH + H+ (R03191, EC 1.3.1.98). Catalysed by UDP-N-acetylmuramate dehydrogenase: murB (QJR73_00560).
  UDP-N-acetylmuramate => UDP-N-acetylmuramoyl-L-alanine. ATP + UDP-N-acetylmuramate + L-Alanine <=> ADP + Orthophosphate + UDP-N-acetylmuramoyl-L-alanine (R03193, EC 6.3.2.8). Catalysed by UDP-N-acetylmuramate--alanine ligase: murC (QJR73_02330).
  UDP-N-acetylmuramoyl-L-alanine => UDP-N-acetylmuramoyl-L-alanyl-D-glutamate. ATP + UDP-N-acetylmuramoyl-L-alanine + D-Glutamate <=> ADP + Orthophosphate + UDP-N-acetylmuramoyl-L-alanyl-D-glutamate (R02783, EC 6.3.2.9). Catalysed by UDP-N-acetylmuramoylalanine--D-glutamate ligase: murD (QJR73_08545).
  UDP-N-acetylmuramoyl-L-alanyl-gamma-D-glutamyl-L-lysine + D-Alanyl-D-alanine => UDPMurNAc(oyl-L-Ala-D-gamma-Glu-L-Lys-D-Ala-D-Ala). ATP + UDP-N-acetylmuramoyl-L-alanyl-gamma-D-glutamyl-L-lysine + D-Alanyl-D-alanine <=> ADP + Orthophosphate + UDPMurNAc(oyl-L-Ala-D-gamma-Glu-L-Lys-D-Ala-D-Ala) (R04573, EC 6.3.2.10). Catalysed by UDP-N-acetylmuramoyl-tripeptide--D-alanyl-D-alanine ligase: murF (QJR73_03480).
  UDPMurNAc(oyl-L-Ala-D-gamma-Glu-L-Lys-D-Ala-D-Ala) + di-trans,poly-cis-Undecaprenyl phosphate => MurAc(oyl-L-Ala-D-gamma-Glu-L-Lys-D-Ala-D-Ala)-diphospho-undecaprenol. UDPMurNAc(oyl-L-Ala-D-gamma-Glu-L-Lys-D-Ala-D-Ala) + di-trans,poly-cis-Undecaprenyl phosphate <=> UMP + MurAc(oyl-L-Ala-D-gamma-Glu-L-Lys-D-Ala-D-Ala)-diphospho-undecaprenol (R05629, EC 2.7.8.13). Catalysed by phospho-N-acetylmuramoyl-pentapeptide-transferase: mraY (QJR73_08550).
  MurAc(oyl-L-Ala-D-gamma-Glu-L-Lys-D-Ala-D-Ala)-diphospho-undecaprenol => Undecaprenyl-diphospho-N-acetylmuramoyl-(N-acetylglucosamine)-L-alanyl-gamma-D-glutamyl-L-lysyl-D-alanyl-D-alanine. MurAc(oyl-L-Ala-D-gamma-Glu-L-Lys-D-Ala-D-Ala)-diphospho-undecaprenol + UDP-N-acetyl-alpha-D-glucosamine <=> Undecaprenyl-diphospho-N-acetylmuramoyl-(N-acetylglucosamine)-L-alanyl-gamma-D-glutamyl-L-lysyl-D-alanyl-D-alanine + UDP (R05662, EC 2.4.1.227). Catalysed by UDP-N-acetylglucosamine--N-acetylmuramyl-(pentapeptide) pyrophosphoryl-undecaprenol N-acetylglucosamine transferase: QJR73_14355.
  UDP-N-acetylmuramoyl-L-alanyl-D-glutamate => UDP-N-acetylmuramoyl-L-alanyl-gamma-D-glutamyl-meso-2,6-diaminopimelate. ATP + UDP-N-acetylmuramoyl-L-alanyl-D-glutamate + meso-2,6-Diaminoheptanedioate <=> ADP + Orthophosphate + UDP-N-acetylmuramoyl-L-alanyl-gamma-D-glutamyl-meso-2,6-diaminopimelate (R02788, EC 6.3.2.13). Catalysed by UDP-N-acetylmuramoyl-L-alanyl-D-glutamate--2,6-diaminopimelate ligase: QJR73_03475.
  UDP-N-acetylmuramoyl-L-alanyl-gamma-D-glutamyl-meso-2,6-diaminopimelate + D-Alanyl-D-alanine => UDP-N-acetylmuramoyl-L-alanyl-D-glutamyl-6-carboxy-L-lysyl-D-alanyl-D-alanine. ATP + UDP-N-acetylmuramoyl-L-alanyl-gamma-D-glutamyl-meso-2,6-diaminopimelate + D-Alanyl-D-alanine <=> ADP + Orthophosphate + UDP-N-acetylmuramoyl-L-alanyl-D-glutamyl-6-carboxy-L-lysyl-D-alanyl-D-alanine (R04617, EC 6.3.2.10). Catalysed by UDP-N-acetylmuramoyl-tripeptide--D-alanyl-D-alanine ligase: murF.
  UDP-N-acetylmuramoyl-L-alanyl-D-glutamyl-6-carboxy-L-lysyl-D-alanyl-D-alanine + di-trans,poly-cis-Undecaprenyl phosphate => Undecaprenyl-diphospho-N-acetylmuramoyl-L-alanyl-D-glutamyl-meso-2,6-diaminopimeloyl-D-alanyl-D-alanine. UDP-N-acetylmuramoyl-L-alanyl-D-glutamyl-6-carboxy-L-lysyl-D-alanyl-D-alanine + di-trans,poly-cis-Undecaprenyl phosphate <=> UMP + Undecaprenyl-diphospho-N-acetylmuramoyl-L-alanyl-D-glutamyl-meso-2,6-diaminopimeloyl-D-alanyl-D-alanine (R05630, EC 2.7.8.13). Catalysed by phospho-N-acetylmuramoyl-pentapeptide-transferase: mraY.
  Undecaprenyl-diphospho-N-acetylmuramoyl-L-alanyl-D-glutamyl-meso-2,6-diaminopimeloyl-D-alanyl-D-alanine => Undecaprenyl-diphospho-N-acetylmuramoyl-(N-acetylglucosamine)-L-alanyl-D-glutamyl-meso-2,6-diaminopimeloyl-D-alanyl-D-alanine. Undecaprenyl-diphospho-N-acetylmuramoyl-L-alanyl-D-glutamyl-meso-2,6-diaminopimeloyl-D-alanyl-D-alanine + UDP-N-acetyl-alpha-D-glucosamine <=> Undecaprenyl-diphospho-N-acetylmuramoyl-(N-acetylglucosamine)-L-alanyl-D-glutamyl-meso-2,6-diaminopimeloyl-D-alanyl-D-alanine + UDP (R05032, EC 2.4.1.227). Catalysed by UDP-N-acetylglucosamine--N-acetylmuramyl-(pentapeptide) pyrophosphoryl-undecaprenol N-acetylglucosamine transferase: QJR73_14355.
  UDP-N-acetyl-3-(1-carboxyvinyl)-D-glucosamine => UDP-N-acetylmuramate. UDP-N-acetylmuramate + NADP+ <=> UDP-N-acetyl-3-(1-carboxyvinyl)-D-glucosamine + NADPH + H+ (R03192, EC 1.3.1.98). Catalysed by UDP-N-acetylmuramate dehydrogenase: murB.
  D-Alanine <=> D-Alanyl-D-alanine. ATP + 2 D-Alanine <=> ADP + Orthophosphate + D-Alanyl-D-alanine (R01150, EC 6.3.2.4). Catalysed by D-alanine-D-alanine ligase: QJR73_12215.
  di-trans,poly-cis-Undecaprenol => di-trans,poly-cis-Undecaprenyl phosphate. ATP + di-trans,poly-cis-Undecaprenol <=> ADP + di-trans,poly-cis-Undecaprenyl phosphate (R05626, EC 2.7.1.66). Catalysed by undecaprenol kinase: QJR73_00280.
  trans,trans-Farnesyl diphosphate => di-trans,poly-cis-Undecaprenyl diphosphate. trans,trans-Farnesyl diphosphate + 8 Isopentenyl diphosphate <=> di-trans,poly-cis-Undecaprenyl diphosphate + 8 Diphosphate (R06447, EC 2.5.1.31). Catalysed by undecaprenyl diphosphate synthase: QJR73_05865.
  di-trans,poly-cis-Undecaprenyl diphosphate => di-trans,poly-cis-Undecaprenyl phosphate. di-trans,poly-cis-Undecaprenyl diphosphate + H2O <=> di-trans,poly-cis-Undecaprenyl phosphate + Orthophosphate (R05627, EC 3.6.1.27). Catalysed by undecaprenyl-diphosphatase: QJR73_06725.

[Other genes on the map]
  QJR73_01780: transglycosylase domain-containing protein [K05366; EC 2.4.99.28, 3.4.16.4]
  QJR73_08555: penicillin-binding transpeptidase domain-containing protein [K08384]
  QJR73_05125: serine hydrolase [K07258; EC 3.4.16.4]
  QJR73_07845: D-alanyl-D-alanine carboxypeptidase family protein [K07258; EC 3.4.16.4]
  QJR73_11285: serine hydrolase [K07258; EC 3.4.16.4]
